A KEGG organism pathway
Organism: Azospira restricta (Prokaryotes > Bacteria > Betaproteobacteria > Azospira)
Derived from the reference map by orthology, which does not show that the pathway is active here.

## Reaction sequence 1 (genes listed for only part of it)
1. Phenylacetic acid => Phenylacetyl-CoA. ATP + Phenylacetic acid + CoA <=> AMP + Diphosphate + Phenylacetyl-CoA (R02539, EC 6.2.1.30). Catalysed by phenylacetate-CoA ligase: paaF (IWH25_00935), paaF (IWH25_08210), paaF (IWH25_18305).
2. Phenylacetyl-CoA => 2-(1,2-Epoxy-1,2-dihydrophenyl)acetyl-CoA. Reaction R09838. No gene is listed for this step.
3. 2-(1,2-Epoxy-1,2-dihydrophenyl)acetyl-CoA <=> 2-Oxepin-2(3H)-ylideneacetyl-CoA (R09837, EC 5.3.3.18). Catalysed by 2-(1,2-epoxy-1,2-dihydrophenyl)acetyl-CoA isomerase: IWH25_00920, IWH25_04915.
4. 2-Oxepin-2(3H)-ylideneacetyl-CoA => 3-Oxo-5,6-dehydrosuberyl-CoA semialdehyde. Reaction R09836. No gene is listed for this step.
5. 3-Oxo-5,6-dehydrosuberyl-CoA semialdehyde => 3-Oxo-5,6-dehydrosuberyl-CoA. Reaction R09820. No gene is listed for this step.
6. 3-Oxo-5,6-dehydrosuberyl-CoA => 5-Carboxy-2-pentenoyl-CoA. 3-Oxo-5,6-dehydrosuberyl-CoA + CoA <=> 5-Carboxy-2-pentenoyl-CoA + Acetyl-CoA (R09839, EC 2.3.1.223). Catalysed by 2-(1,2-epoxy-1,2-dihydrophenyl)acetyl-CoA isomerase: IWH25_00920, IWH25_04915.
7. 5-Carboxy-2-pentenoyl-CoA => (3S)-3-Hydroxyadipyl-CoA. 5-Carboxy-2-pentenoyl-CoA + H2O <=> (3S)-3-Hydroxyadipyl-CoA (R06942, EC 4.2.1.17). Catalysed by enoyl-CoA hydratase: IWH25_13395.
8. (3S)-3-Hydroxyadipyl-CoA => 3-Oxoadipyl-CoA. (3S)-3-Hydroxyadipyl-CoA + NAD+ <=> 3-Oxoadipyl-CoA + NADH + H+ (R06941, EC 1.1.1.157). Catalysed by 3-hydroxybutyryl-CoA dehydrogenase: IWH25_00910, IWH25_13400.
9. 3-Oxoadipyl-CoA => Succinyl-CoA. Reaction R00829. No gene is listed for this step.

## Further reactions
* trans-Cinnamate => cis-3-(3-Carboxyethenyl)-3,5-cyclohexadiene-1,2-diol. trans-Cinnamate + Oxygen + NADH + H+ <=> cis-3-(3-Carboxyethenyl)-3,5-cyclohexadiene-1,2-diol + NAD+ (R06783, EC 1.14.12.19). Catalysed by 3-phenylpropionate/trans-cinnamate dioxygenase ferredoxin component: IWH25_11190.
* trans-3-Hydroxycinnamate => trans-2,3-Dihydroxycinnamate. trans-3-Hydroxycinnamate + Oxygen + NADH + H+ <=> trans-2,3-Dihydroxycinnamate + H2O + NAD+ (R06787, EC 1.14.13.127). Catalysed by 3-(3-hydroxy-phenyl)propionate hydroxylase: IWH25_00805.
* 2-Hydroxy-2,4-pentadienoate => 4-Hydroxy-2-oxopentanoate. 2-Hydroxy-2,4-pentadienoate + H2O <=> 4-Hydroxy-2-oxopentanoate (R02601, EC 4.2.1.80). Catalysed by 2-keto-4-pentenoate hydratase: IWH25_16425.
* 3-(3-Hydroxyphenyl)propanoic acid => 3-(2,3-Dihydroxyphenyl)propanoate. 3-(3-Hydroxyphenyl)propanoic acid + Oxygen + NADH + H+ <=> 3-(2,3-Dihydroxyphenyl)propanoate + H2O + NAD+ (R06786, EC 1.14.13.127). Catalysed by 3-(3-hydroxy-phenyl)propionate hydroxylase: IWH25_00805.
* Phenylpropanoate => cis-3-(Carboxy-ethyl)-3,5-cyclo-hexadiene-1,2-diol. Phenylpropanoate + Oxygen + NADH + H+ <=> cis-3-(Carboxy-ethyl)-3,5-cyclo-hexadiene-1,2-diol + NAD+ (R06782, EC 1.14.12.19). Catalysed by 3-phenylpropionate/trans-cinnamate dioxygenase ferredoxin component: IWH25_11190.
* Phenylacetyl-CoA => Phenylacetic acid. Phenylacetyl-CoA + H2O <=> Phenylacetic acid + CoA (R09840, EC 3.1.2.-). Catalysed by acyl-CoA thioesterase: paaI (IWH25_00925).
* Phenylpyruvate <=> L-Phenylalanine. L-Phenylalanine + 2-Oxoglutarate <=> Phenylpyruvate + L-Glutamate (R00694, EC 2.6.1.57, 2.6.1.9). Catalysed by histidinol-phosphate aminotransferase: IWH25_10020, IWH25_18385; aromatic-amino-acid transaminase: IWH25_13760.
* D-Phenylalanine => Phenylpyruvate. D-Phenylalanine + H2O + Quinone <=> Phenylpyruvate + Ammonia + Hydroquinone (R01374, EC 1.4.5.1). Catalysed by D-amino-acid dehydrogenase: IWH25_04910, IWH25_13345.
* D-Phenylalanine <=> Phenylpyruvate. D-Phenylalanine + 2-Oxoglutarate <=> Phenylpyruvate + D-Glutamate (R01582, EC 2.6.1.21). Catalysed by D-alanine transaminase: IWH25_03815.

This pathway is Phenylalanine metabolism - Azospira restricta.
KEGG pathway ares00360
Class: Metabolism > Amino acid metabolism
